Carbohydrate-active enzymes of one genome, by CAZy family (locus or protein name [GenBank protein]).
Glycoside Hydrolases (GH) in 47 proteins; GlycosylTransferases (GT) in 42 proteins; Carbohydrate Esterases (CE) in 4 proteins; Carbohydrate-Binding Modules (CBM) in 7 proteins

GH1
  PS054_10965 (BglA) [WDC27203.1]
  PS054_03885 [WDC25959.1]
GH2
  PS054_20280 [WDC24693.1]
  PS054_12095 (EbgA) [WDC23252.1]
GH3
  PS054_01315 (NagZ) [WDC25521.1]
  PS054_07220 (BglX) [WDC26532.1]
GH4
  PS054_04740 (CelF) [WDC26109.1]
  PS054_15085 [WDC23800.1]
GH8
  PS054_14310 (BcsZ) [WDC27479.1]
GH13
  PS054_18085 (TreC) [WDC24318.1]
  PS054_05660 (AmyA) [WDC26270.1]
GH19
  PS054_00575 [WDC25392.1]
GH23
  PS054_11360 (MltC) [WDC27462.1]
  PS054_09095 (MltF) [WDC26877.1]
  PS054_01635 (EmtA) [WDC25580.1]
  PS054_18640 (SltY) [WDC24414.1]
GH23+CBM50+CBM50
  PS054_19775 (MltD) [WDC24611.1]
GH24
  PS054_02775 [WDC25773.1]
  PS054_06005 (RrrD) [WDC26333.1]
  PS054_21230 (RrrD) [WDC24872.1]
  PS054_02160 [WDC25671.1]
  PS054_06750 (RrrD) [WDC26451.1]
  PS054_22710 (RrrD) [WDC25128.1]
GH25
  PS054_07070 [WDC26505.1]
GH31
  PS054_16085 (YihQ) [WDC23969.1]
GH37
  PS054_14255 [WDC23650.1]
  PS054_01685 [WDC25590.1]
GH63
  PS054_12115 (YgjK) [WDC23256.1]
GH73
  PS054_01190 (FlgJ) [WDC25497.1]
GH77
  PS054_13615 (MalQ) [WDC23534.1]
GH88
  PS054_17190 [WDC24161.1]
GH102
  PS054_10455 (MltA) [WDC27112.1]
GH103
  PS054_09880 (MltB) [WDC27006.1]
GH104
  PS054_00065 [WDC25299.1]
  PS054_03160 [WDC25836.1]
GH186
  PS054_01045 (MdoG) [WDC27573.1]
  PS054_03470 (OpgD) [WDC25888.1]
GHnc
  PS054_23825 [WDC27665.1]
  PS054_14495 [WDC23693.1]
  PS054_17370 (EtgA) [WDC27511.1]
  PS054_10650 [WDC27146.1]
  PS054_01265 (YceG) [WDC25512.1]
GT2
  PS054_14705 (WaaH) [WDC23730.1]
  PS054_14320 (BcsA) [WDC23662.1]
  PS054_07800 (ArnC) [WDC26638.1]
  PS054_06490 [WDC26406.1]
  PS054_06465 [WDC26401.1]
  PS054_01050 (MdoH) [WDC25471.1]
GT4
  PS054_06455 [WDC26399.1]
  PS054_14785 (RfaG) [WDC23745.1]
  PS054_24020 [WDC27682.1]
  PS054_14745 [WDC23737.1]
  PS054_06485 [WDC26405.1]
  PS054_14770 (WaaB) [WDC23742.1]
GT5
  PS054_13705 (GlgA) [WDC23549.1]
GT8
  PS054_14760 (RfaJ) [WDC23740.1]
  PS054_14765 (WaaO) [WDC23741.1]
GT9
  PS054_14775 [WDC23743.1]
  PS054_14730 (RfaF) [WDC23734.1]
  PS054_14790 (RfaQ) [WDC23746.1]
  PS054_14735 (RfaC) [WDC23735.1]
GT19
  PS054_19630 (LpxB) [WDC24591.1]
GT20
  PS054_05500 (OtsA) [WDC26243.1]
GT26
  PS054_15635 (RffM) [WDC23894.1]
GT28
  PS054_19150 (MurG) [WDC24507.1]
GT30
  PS054_14795 (WaaA) [WDC23747.1]
GT35
  PS054_13700 (GlgP) [WDC23548.1]
  PS054_13620 (MalP) [WDC23535.1]
GT44
  PS054_11385 [WDC27280.1]
  PS054_23980 [WDC27628.1]
GT51
  PS054_19450 (MrcB) [WDC24558.1]
  PS054_08915 (PbpC) [WDC26843.1]
  PS054_13510 (MrcA) [WDC23514.1]
  PS054_12725 (MtgA) [WDC23369.1]
GT56
  PS054_15625 (RffT) [WDC23892.1]
GT73
  PS054_14750 (WaaZ) [WDC23738.1]
GT83
  PS054_07815 (ArnT) [WDC26641.1]
GT84+GH189+GH94
  PS054_09490 [WDC26941.1]
GT119
  PS054_19145 (FtsW) [WDC24506.1]
  PS054_21765 (MrdB) [WDC24967.1]
GT120
  PS054_15630 (WzyE) [WDC23893.1]
GT121
  PS054_14740 (RfaL) [WDC23736.1]
GTnc
  PS054_21415 (NrfB) [WDC24900.1]
  PS054_02000 [WDC25644.1]
CE8
  PS054_22505 [WDC25092.1]
CE9
  PS054_12365 (NagA) [WDC23302.1]
  PS054_21965 (NagA) [WDC24998.1]
CE11
  PS054_19180 (LpxC) [WDC24513.1]
CBM34+GH13
  PS054_20460 (MalZ) [WDC24727.1]
CBM48+GH13
  PS054_13720 (GlgB) [WDC23552.1]
  PS054_13715 (GlgX) [WDC23551.1]
CBM50
  PS054_05335 (MepM) [WDC26216.1]
  PS054_10775 (ActS) [WDC27168.1]
  PS054_10105 (NlpD) [WDC27452.1]

Together, these records describe Escherichia albertii BIA_11.